Polyketide sugar unit biosynthesis - Hyphococcus formosus
KEGG pathway hfo00523
Organism: Hyphococcus formosus (Prokaryotes > Bacteria > Alphaproteobacteria > Hyphococcus)
The steps and any description are KEGG's general ones. This genome's genes are matched to them by orthology.
Only part of this genome's gene assignments is listed here.
Class: Metabolism > Metabolism of terpenoids and polyketides

dTDP-L-Rha biosynthesis, Glc-1P => dTDP-L-Rha (module M00793, complete in this genome)
1) D-Glucose 1-phosphate => dTDP-glucose. dTTP + D-Glucose 1-phosphate <=> Diphosphate + dTDP-glucose (R02328, EC 2.7.7.24). Catalysed by glucose-1-phosphate thymidylyltransferase: rfbA (ABFZ83_10190).
2) dTDP-glucose => dTDP-4-oxo-6-deoxy-D-glucose. dTDP-glucose <=> dTDP-4-oxo-6-deoxy-D-glucose + H2O (R06513, EC 4.2.1.46). Catalysed by dTDP-glucose 4,6-dehydratase: rfbB (ABFZ83_10180).
3) dTDP-4-oxo-6-deoxy-D-glucose <=> dTDP-4-dehydro-beta-L-rhamnose (R06514, EC 5.1.3.13). Catalysed by dTDP-4-dehydrorhamnose 3,5-epimerase: rfbC (ABFZ83_10660).
4) dTDP-4-dehydro-beta-L-rhamnose => dTDP-L-rhamnose. dTDP-L-rhamnose + NADP+ <=> dTDP-4-dehydro-beta-L-rhamnose + NADPH + H+ (R02777, EC 1.1.1.133). Catalysed by dTDP-4-dehydrorhamnose reductase: rfbD (ABFZ83_10185).

Modules complete in this genome
dTDP-L-Rha biosynthesis, Glc-1P => dTDP-L-Rha (M00793)
